Protein modification > targeting peptide maturation > mitochondrion > MPP mitochondrial signal peptidase heterodimer
Malus domestica, MapMan bin assignment (PLAZA 5.0)

Identifier: 18.11.2.2
Parent bin: Protein modification > targeting peptide maturation > mitochondrion
Child terms with annotated genes: Protein modification > targeting peptide maturation > mitochondrion > MPP mitochondrial signal peptidase heterodimer > subunit alpha (3); Protein modification > targeting peptide maturation > mitochondrion > MPP mitochondrial signal peptidase heterodimer > subunit beta (2)

Protein modification > targeting peptide maturation > mitochondrion > MPP mitochondrial signal peptidase heterodimer > subunit alpha (3):
- MD02G1068800
- MD17G1181200
- MD09G1200100

Protein modification > targeting peptide maturation > mitochondrion > MPP mitochondrial signal peptidase heterodimer > subunit beta (2):
MD09G1064100, MD17G1057400
